MapMan bin: Protein modification > phosphorylation > protein serine/threonine phosphatase superfamily > PPP Fe-Zn-dependent phosphatase families > PP4-class phosphatase complex > regulatory component PP4R3
Species: Sorghum bicolor
Database: MapMan bin assignment (PLAZA 5.0)
Identifier: 18.4.25.1.3.3
Parent bin: Protein modification > phosphorylation > protein serine/threonine phosphatase superfamily > PPP Fe-Zn-dependent phosphatase families > PP4-class phosphatase complex

Genes assigned to this bin (2):
- LOC8071188 (serine/threonine-protein phosphatase 4 regulatory subunit 3)
- LOC8086323 (serine/threonine-protein phosphatase 4 regulatory subunit 3)
